Organism: Rodentibacter trehalosifermentans. Proteins placed by automatic annotation (unreviewed entries).

Member: D-alanine--D-alanine ligase (EC 6.3.2.4). Genes: ddl (BKK52_09575, A0A1V3IYI7)
  2 D-alanine + ATP = D-alanyl-D-alanine + ADP + phosphate + H(+) [RHEA:11224]
Member: UDP-N-acetylmuramate dehydrogenase (EC 1.3.1.98). Genes: murB (BKK52_03940, A0A1V3IUP1)
  UDP-N-acetyl-alpha-D-muramate + NADP(+) = UDP-N-acetyl-3-O-(1-carboxyvinyl)-alpha-D-glucosamine + NADPH + H(+) [RHEA:12248]
Member: glutamate racemase (EC 5.1.1.3). Genes: murI (BKK52_06820, A0A1V3IZZ1)
  L-glutamate = D-glutamate [RHEA:12813]
Member: UDP-N-acetylmuramoyl-L-alanine--D-glutamate ligase (EC 6.3.2.9). Genes: murD (BKK52_09595, A0A1V3IXZ2)
  UDP-N-acetyl-alpha-D-muramoyl-L-alanine + D-glutamate + ATP = UDP-N-acetyl-alpha-D-muramoyl-L-alanyl-D-glutamate + ADP + phosphate + H(+) [RHEA:16429]
Member: UDP-N-acetylglucosamine 1-carboxyvinyltransferase (EC 2.5.1.7). Genes: murA (BKK52_06105, A0A1V3J0M5)
  phosphoenolpyruvate + UDP-N-acetyl-alpha-D-glucosamine = UDP-N-acetyl-3-O-(1-carboxyvinyl)-alpha-D-glucosamine + phosphate [RHEA:18681]
Member: UDP-N-acetylmuramate--L-alanine ligase (EC 6.3.2.8). Genes: murC (BKK52_09580, A0A1V3IXZ3)
  UDP-N-acetyl-alpha-D-muramate + L-alanine + ATP = UDP-N-acetyl-alpha-D-muramoyl-L-alanine + ADP + phosphate + H(+) [RHEA:23372]
Member: UDP-N-acetylmuramoyl-L-alanyl-D-glutamate--2,6-diaminopimelate ligase (EC 6.3.2.13). Genes: murE (BKK52_09610, A0A1V3IY00)
  UDP-N-acetyl-alpha-D-muramoyl-L-alanyl-D-glutamate + meso-2,6-diaminopimelate + ATP = UDP-N-acetyl-alpha-D-muramoyl-L-alanyl-gamma-D-glutamyl-meso-2,6-diaminopimelate + ADP + phosphate + H(+) [RHEA:23676]
Member: peptidoglycan glycosyltransferase (EC 2.4.99.28). Genes: ftsW (BKK52_09590, A0A1V3IPU9), BKK52_09345 (A0A1V3IYD1), mtgA (BKK52_03315, A0A1V3J3Y4), mrdB (BKK52_02355, A0A1V3J474)
  [GlcNAc-(1->4)-Mur2Ac(oyl-L-Ala-gamma-D-Glu-L-Lys-D-Ala-D-Ala)](n)-di-trans,octa-cis-undecaprenyl diphosphate + beta-D-GlcNAc-(1->4)-Mur2Ac(oyl-L-Ala-gamma-D-Glu-L-Lys-D-Ala-D-Ala)-di-trans,octa-cis-undecaprenyl diphosphate = [GlcNAc-(1->4)-Mur2Ac(oyl-L-Ala-gamma-D-Glu-L-Lys-D-Ala-D-Ala)](n+1)-di-trans,octa-cis-undecaprenyl diphosphate + di-trans,octa-cis-undecaprenyl diphosphate + H(+) [RHEA:23708]
Member: UDP-N-acetylmuramoyl-tripeptide--D-alanyl-D-alanine ligase (EC 6.3.2.10). Genes: murF (BKK52_09605, A0A1V3IQF7)
  D-alanyl-D-alanine + UDP-N-acetyl-alpha-D-muramoyl-L-alanyl-gamma-D-glutamyl-meso-2,6-diaminopimelate + ATP = UDP-N-acetyl-alpha-D-muramoyl-L-alanyl-gamma-D-glutamyl-meso-2,6-diaminopimeloyl-D-alanyl-D-alanine + ADP + phosphate + H(+) [RHEA:28374]
Member: phospho-N-acetylmuramoyl-pentapeptide-transferase (EC 2.7.8.13). Genes: mraY (BKK52_09600, A0A1V3IYG6)
  UDP-N-acetyl-alpha-D-muramoyl-L-alanyl-gamma-D-glutamyl-meso-2,6-diaminopimeloyl-D-alanyl-D-alanine + di-trans,octa-cis-undecaprenyl phosphate = di-trans,octa-cis-undecaprenyl diphospho-N-acetyl-alpha-D-muramoyl-L-alanyl-D-glutamyl-meso-2,6-diaminopimeloyl-D-alanyl-D-alanine + UMP [RHEA:28386]
Member: undecaprenyldiphospho-muramoylpentapeptide beta-N-acetylglucosaminyltransferase (EC 2.4.1.227). Genes: murG (BKK52_09585, A0A1V3IY84)
  di-trans,octa-cis-undecaprenyl diphospho-N-acetyl-alpha-D-muramoyl-L-alanyl-D-glutamyl-meso-2,6-diaminopimeloyl-D-alanyl-D-alanine + UDP-N-acetyl-alpha-D-glucosamine = di-trans,octa-cis-undecaprenyl diphospho-[N-acetyl-alpha-D-glucosaminyl-(1->4)]-N-acetyl-alpha-D-muramoyl-L-alanyl-D-glutamyl-meso-2,6-diaminopimeloyl-D-alanyl-D-alanine + UDP + H(+) [RHEA:31227]
Other members. Genes: ftsI (BKK52_09615, A0A1V3IYW3), murJ (BKK52_07510, A0A1V3J0D8), BKK52_06445 (A0A1V3J116), mrdA (BKK52_02350, A0A1V3J3W0), BKK52_02365 (A0A1V3J3Y9)

Pathway: peptidoglycan biosynthesis (cell wall biogenesis) in Rodentibacter trehalosifermentans.
